MapMan bin: RNA biosynthesis > transcriptional regulation > transcription factor (Trihelix)
Species: Pisum sativum
Database: MapMan bin assignment (PLAZA 5.0)
Identifier: 15.5.20
Parent bin: RNA biosynthesis > transcriptional regulation

Genes assigned to this bin (25):
- Psat1g040760
- Psat1g106400
- Psat1g172720
- Psat1g197960
- Psat2g143320
- Psat2g166960
- Psat3g008000
- Psat3g035400
- Psat3g099720
- Psat3g128400
- Psat4g031080
- Psat4g166640
- Psat5g034000
- Psat5g093120
- Psat5g222560
- Psat5g276440
- Psat5g299080
- Psat6g074440
- Psat6g079400
- Psat6g146880
- Psat6g176560
- Psat6g192880
- Psat6g192960
- Psat7g165120
- Psat7g245640
